pentose phosphate pathway

Organism: Coccomyxa subellipsoidea C-169
Source: CsubellipsoideaCyc 1.0 (computationally predicted pathway/genome database)

Steps:
[pentose phosphate pathway (oxidative branch) I]
1. D-glucopyranose 6-phosphate + NADP+ => 6-phospho D-glucono-1,5-lactone + NADPH + H+ (EC 1.1.1.49; GLU6PDEHYDROG-RXN)
   enzyme: glucose-6-phosphate dehydrogenase (NADP+), encoded by 39093, 66151; evidence: computational
2. 6-phospho D-glucono-1,5-lactone + H2O => H+ + D-gluconate 6-phosphate (EC 3.1.1.31; 6PGLUCONOLACT-RXN)
   enzyme: 6-phosphogluconolactonase, encoded by 48100; evidence: computational
3. D-gluconate 6-phosphate + NADP+ => D-ribulose 5-phosphate + CO2 + NADPH (EC 1.1.1.44; RXN-9952)
   enzyme: 6-phosphogluconate dehydrogenase, decarboxylating, encoded by 27305; evidence: computational
[pentose phosphate pathway (non-oxidative branch)]
4. D-ribulose 5-phosphate <=> D-xylulose 5-phosphate (EC 5.1.3.1; RIBULP3EPIM-RXN)
   enzyme: ribulose-5-phosphate 3-epimerase, encoded by 30748; evidence: computational
5. D-ribulose 5-phosphate <=> D-ribose 5-phosphate (EC 5.3.1.6; RIB5PISOM-RXN)
   enzyme: ribose-5-phosphate isomerase, encoded by 13339, 60863, 60699; evidence: computational
6. D-ribose 5-phosphate + D-xylulose 5-phosphate <=> D-sedoheptulose 7-phosphate + D-glyceraldehyde 3-phosphate (EC 2.2.1.1; 1TRANSKETO-RXN)
   enzyme: transketolase, encoded by 54865; evidence: computational
   follows step 4
7. D-sedoheptulose 7-phosphate + D-glyceraldehyde 3-phosphate => β-D-fructofuranose 6-phosphate + D-erythrose 4-phosphate (EC 2.2.1.2; TRANSALDOL-RXN)
   enzyme: transaldolase, encoded by 64567, 52130, 27979; evidence: computational
8. D-erythrose 4-phosphate + D-xylulose 5-phosphate <=> β-D-fructofuranose 6-phosphate + D-glyceraldehyde 3-phosphate (EC 2.2.1.1; 2TRANSKETO-RXN)
   no enzyme is linked to this step in the database

Genes (12): 39093, 66151, 48100, 27305, 30748, 13339, 60863, 60699, 54865, 64567, 52130, 27979

Identifier: PENTOSE-P-PWY
Synonyms: pentose shunt; hexose monophosphate shunt; phosphogluconate pathway; superpathway of oxidative and non-oxidative branches of pentose phosphate pathway
Pathway class: Pentose Phosphate Pathways
Sub-pathways: pentose phosphate pathway (non-oxidative branch); pentose phosphate pathway (oxidative branch) I
Evidence: curator inference

Summary:
Supporting evidence for this pathway in Coccomyxa subellipsoidea C-169: This pathway is on the list of Ubiquitous Plant Pathways, which includes pathways that are thought to be present in all or most land plants. 

Summary from MetaCyc:

General Background

The pentose phosphate pathway is an alternative way of oxidizing glucose, and in this pathway the oxidation is coupled to NADPH synthesis. As a result, the pentose phosphate pathway is a major source of reducing equivalents for biosynthesis reactions. The pentose phosphate pathway is also important for the conversion of hexoses to pentoses.

About This Pathway

The pentose phosphate pathway is one of the three essential pathways of central metabolism. It supplies three of Escherichia coli's 13 precursor metabolites (compounds needed for the biosyntheses): D-ribose 5-phosphate, D-sedoheptulose 7-phosphate, and D-erythrose 4-phosphate. Regardless of the carbon source upon which Escherichia coli is growing, some carbon must flow through the pentose phosphate pathway to meet the cell's requirements for these metabolites. In addition this pathway is an important source of NADPH, which is also needed for biosyntheses. The pathway begins with one intermediate of glycolysis, β-D-glucose 6-phosphate, and ends with the formation of two others, β-D-fructofuranose 6-phosphate and D-glyceraldehyde 3-phosphate. 

For convenience, the pentose phosphate pathway is commonly divided into its preliminary oxidative portion, in which β-D-glucose 6-phosphate is oxidized to D-ribulose 5-phosphate, and its subsequent non-oxidative portion in which through a series of transaldolase and transketolase reactions, D-ribulose 5-phosphate is converted into β-D-fructofuranose 6-phosphate and D-glyceraldehyde 3-phosphate.
